5,6,7,8-tetrahydromethanopterin biosynthesis in Haloferax elongans ATCC BAA-1513

Class: Cofactor biosynthesis. Proteins placed by automatic annotation (unreviewed entries).

Member: GTP cyclohydrolase IV (EC 3.5.4.39). Genes: mptA (C453_16153, M0HHR8)
  GTP + H2O = 7,8-dihydroneopterin 2',3'-cyclic phosphate + formate + diphosphate + H(+) [RHEA:25860]
Member: beta-ribofuranosylphenol 5'-phosphate synthase (EC 2.4.2.54). Genes: C453_14556 (M0HFE3)
  5-phospho-alpha-D-ribose 1-diphosphate + 4-hydroxybenzoate + H(+) = 4-(beta-D-ribofuranosyl)phenol 5'-phosphate + CO2 + diphosphate [RHEA:48556]
